Gluconeogenesis in Qipengyuania oceanensis

Class: Carbohydrate biosynthesis. Proteins placed by automatic annotation (unreviewed entries).

Member: glucose-6-phosphate isomerase (EC 5.3.1.9). Genes: pgi (GRI48_03510, A0A844YD16)
  alpha-D-glucose 6-phosphate = beta-D-fructose 6-phosphate [RHEA:11816]
Member: triose-phosphate isomerase (EC 5.3.1.1). Genes: tpiA (GRI48_01890, A0A844YCS2)
  D-glyceraldehyde 3-phosphate = dihydroxyacetone phosphate [RHEA:18585]
Member: phosphoenolpyruvate carboxykinase (ATP) (EC 4.1.1.49). Genes: pckA (GRI48_10700, A0A844YG40)
  oxaloacetate + ATP = phosphoenolpyruvate + ADP + CO2 [RHEA:18617]
